Organism: Exophiala oligosperma. Proteins placed by automatic annotation (unreviewed entries).

Sub-pathway: (R)-lactate from methylglyoxal
Step 2 of 2: hydroxyacylglutathione hydrolase (EC 3.1.2.6). Genes: PV06_10961 (A0A0D2A936)
  an S-(2-hydroxyacyl)glutathione + H2O = a 2-hydroxy carboxylate + glutathione + H(+) [RHEA:21864]

Not placed at a step:
Other members. Genes: PV06_06618 (A0A0D2DF65)

Pathway: methylglyoxal degradation (secondary metabolite metabolism) in Exophiala oligosperma.
